KEGG_NAD(P)H-QUINONE_OXIDOREDUCTASE_SUBUNIT_H
Populus trichocarpa, PlantGSEA

NAD(P)H-quinone oxidoreductase subunit H

Genes (1):
Potri.013G074700
